Protein modification > acetylation
Physcomitrium patens, MapMan bin assignment (MapMan store resource 542)

Identifier: 18.2
Parent bin: Protein modification
Child terms with annotated genes: Protein modification > acetylation > NatA/NatE N-terminal acetylase complexes (7); Protein modification > acetylation > NatB N-terminal acetylase complex (2); Protein modification > acetylation > NatC N-terminal acetylase complex (4); Protein modification > acetylation > N-terminal acetylase (NatD) (3); Protein modification > acetylation > N-terminal acetylase (NatF/NAA60) (2); Protein modification > acetylation > protein deacetylase (1)

Protein modification > acetylation > NatA/NatE N-terminal acetylase complexes (7):
- pp3c10_20750v3.1
- pp3c13_8050v3.1
- pp3c15_12430v3.1
- pp3c18_3810v3.1
- pp3c3_24080v3.1
- pp3c4_20560v3.1
- pp3c7_5970v3.1

Protein modification > acetylation > NatB N-terminal acetylase complex (2):
pp3c10_6780v3.1, pp3c18_5510v3.1

Protein modification > acetylation > NatC N-terminal acetylase complex (4):
- pp3c18_17900v3.1
- pp3c21_5060v3.1
- pp3c26_8550v3.1
- pp3c2_29020v3.1

Protein modification > acetylation > N-terminal acetylase (NatD) (3):
- pp3c15_11610v3.1
- pp3c17_14350v3.1
- pp3c9_11360v3.1

Protein modification > acetylation > N-terminal acetylase (NatF/NAA60) (2):
pp3c19_16350v3.1, pp3c21_19030v3.1

Protein modification > acetylation > protein deacetylase (1):
pp3c15_7880v3.1
